Protein processing in endoplasmic reticulum - Daphnia pulex (common water flea)
KEGG pathway dpx04141
Organism: Daphnia pulex (common water flea) (Eukaryotes > Animals > other Arthropods > Crustaceans)
Derived from the reference map by orthology, which does not show that the pathway is active here.
Class: Genetic Information Processing > Folding, sorting and degradation

[Genes]
* DAPPUDRAFT_308832: hypothetical protein [K10956]
* DAPPUDRAFT_230689: hypothetical protein [K09481]
* DAPPUDRAFT_315783: hypothetical protein [K09481]
* DAPPUDRAFT_224750: hypothetical protein [K07342]
* DAPPUDRAFT_71021: hypothetical protein [K12275]
* DAPPUDRAFT_307064: hypothetical protein [K09540]
* DAPPUDRAFT_226428: hypothetical protein [K12666]
* DAPPUDRAFT_303417: hypothetical protein [K12667]
* DAPPUDRAFT_300829: hypothetical protein [K12668]
* DAPPUDRAFT_319543: hypothetical protein [K12670]
* DAPPUDRAFT_300830: hypothetical protein [K07151; EC 2.4.99.18]
* DAPPUDRAFT_307851: hypothetical protein [K07151; EC 2.4.99.18]
* DAPPUDRAFT_213631: hypothetical protein [K19478]
* DAPPUDRAFT_231513: hypothetical protein [K26501]
* DAPPUDRAFT_222109: hypothetical protein [K26502]
* DAPPUDRAFT_231158: hypothetical protein [K28202]
* DAPPUDRAFT_314562: hypothetical protein [K01228; EC 3.2.1.106]
* DAPPUDRAFT_230313: hypothetical protein [K14001]
* DAPPUDRAFT_306788: hypothetical protein [K09486]
* DAPPUDRAFT_304735: hypothetical protein [K09490; EC 5.6.1.10]
* DAPPUDRAFT_206336: hypothetical protein [K09517]
* DAPPUDRAFT_225101: hypothetical protein [K09521]
